Organism: Mycolicibacterium hassiacum DSM 44199. Proteins placed by automatic annotation (unreviewed entries).

Sub-pathway: IMP from 5-formamido-1-(5-phospho-D-ribosyl)imidazole-4-carboxamide
Step 1 of 1: IMP cyclohydrolase (EC 3.5.4.10); phosphoribosylaminoimidazolecarboxamide formyltransferase (EC 2.1.2.3). Genes: purH (C731_3493, K5BAM8)
  IMP + H2O = 5-formamido-1-(5-phospho-D-ribosyl)imidazole-4-carboxamide [RHEA:18445]
  (6R)-10-formyltetrahydrofolate + 5-amino-1-(5-phospho-beta-D-ribosyl)imidazole-4-carboxamide = 5-formamido-1-(5-phospho-D-ribosyl)imidazole-4-carboxamide + (6S)-5,6,7,8-tetrahydrofolate [RHEA:22192]

Sub-pathway: N(1)-(5-phospho-D-ribosyl)glycinamide from 5-phospho-alpha-D-ribose 1-diphosphate
Step 1 of 2: amidophosphoribosyltransferase (EC 2.4.2.14). Genes: purF (C731_3726, K5BAH2)
  5-phospho-beta-D-ribosylamine + L-glutamate + diphosphate = 5-phospho-alpha-D-ribose 1-diphosphate + L-glutamine + H2O [RHEA:14905]
Step 2 of 2: phosphoribosylamine--glycine ligase (EC 6.3.4.13). Genes: purD (C731_3756, K5BAH8)
  5-phospho-beta-D-ribosylamine + glycine + ATP = N(1)-(5-phospho-beta-D-ribosyl)glycinamide + ADP + phosphate + H(+) [RHEA:17453]

Sub-pathway: N(2)-formyl-N(1)-(5-phospho-D-ribosyl)glycinamide from N(1)-(5-phospho-D-ribosyl)glycinamide (10-formyl THF route)
Step 1 of 1: phosphoribosylglycinamide formyltransferase 1 (EC 2.1.2.2). Genes: purN (C731_3494, K5BER0)
  N(1)-(5-phospho-beta-D-ribosyl)glycinamide + (6R)-10-formyltetrahydrofolate = N(2)-formyl-N(1)-(5-phospho-beta-D-ribosyl)glycinamide + (6S)-5,6,7,8-tetrahydrofolate + H(+) [RHEA:15053]

Sub-pathway: 5-amino-1-(5-phospho-D-ribosyl)imidazole from N(2)-formyl-N(1)-(5-phospho-D-ribosyl)glycinamide
Step 1 of 2: phosphoribosylformylglycinamidine synthase (EC 6.3.5.3). Genes: purS (C731_3739, K5B7N3), purL (C731_3732, K5BEG0)
  N(2)-formyl-N(1)-(5-phospho-beta-D-ribosyl)glycinamide + L-glutamine + ATP + H2O = 2-formamido-N(1)-(5-O-phospho-beta-D-ribosyl)acetamidine + L-glutamate + ADP + phosphate + H(+) [RHEA:17129]
Step 1 of 2: phosphoribosylformylglycinamidine synthase (EC 6.3.5.3); glutaminase (EC 3.5.1.2). Genes: purQ (C731_3738, K5BDM3)
  N(2)-formyl-N(1)-(5-phospho-beta-D-ribosyl)glycinamide + L-glutamine + ATP + H2O = 2-formamido-N(1)-(5-O-phospho-beta-D-ribosyl)acetamidine + L-glutamate + ADP + phosphate + H(+) [RHEA:17129]
  L-glutamine + H2O = L-glutamate + NH4(+) [RHEA:15889]
Step 2 of 2: phosphoribosylformylglycinamidine cyclo-ligase (EC 6.3.3.1). Genes: purM (C731_3724, K5B7N0)
  2-formamido-N(1)-(5-O-phospho-beta-D-ribosyl)acetamidine + ATP = 5-amino-1-(5-phospho-beta-D-ribosyl)imidazole + ADP + phosphate + H(+) [RHEA:23032]

Sub-pathway: 5-amino-1-(5-phospho-D-ribosyl)imidazole-4-carboxylate from 5-amino-1-(5-phospho-D-ribosyl)imidazole (N5-CAIR route)
Step 1 of 2: 5-(carboxyamino)imidazole ribonucleotide synthase (EC 6.3.4.18). Genes: purK (C731_1304, K5BH96)
  5-amino-1-(5-phospho-beta-D-ribosyl)imidazole + hydrogencarbonate + ATP = 5-carboxyamino-1-(5-phospho-D-ribosyl)imidazole + ADP + phosphate + 2 H(+) [RHEA:19317]
Step 2 of 2: 5-(carboxyamino)imidazole ribonucleotide mutase (EC 5.4.99.18). Genes: purE (C731_1305, K5BGC7)
  5-carboxyamino-1-(5-phospho-D-ribosyl)imidazole + H(+) = 5-amino-1-(5-phospho-D-ribosyl)imidazole-4-carboxylate [RHEA:13193]

Sub-pathway: 5-amino-1-(5-phospho-D-ribosyl)imidazole-4-carboxamide from 5-amino-1-(5-phospho-D-ribosyl)imidazole-4-carboxylate
Step 1 of 2: phosphoribosylaminoimidazolesuccinocarboxamide synthase (EC 6.3.2.6). Genes: purC (C731_3748, K5BDM9)
  5-amino-1-(5-phospho-D-ribosyl)imidazole-4-carboxylate + L-aspartate + ATP = (2S)-2-[5-amino-1-(5-phospho-beta-D-ribosyl)imidazole-4-carboxamido]succinate + ADP + phosphate + 2 H(+) [RHEA:22628]
Step 2 of 2: adenylosuccinate lyase (EC 4.3.2.2). Genes: purB (C731_3752, K5BEG8)
  N(6)-(1,2-dicarboxyethyl)-AMP = fumarate + AMP [RHEA:16853]
  (2S)-2-[5-amino-1-(5-phospho-beta-D-ribosyl)imidazole-4-carboxamido]succinate = 5-amino-1-(5-phospho-beta-D-ribosyl)imidazole-4-carboxamide + fumarate [RHEA:23920]

Sub-pathway: formate from 10-formyl-5,6,7,8-tetrahydrofolate
Step 1 of 1: formyltetrahydrofolate deformylase (EC 3.5.1.10). Genes: purU (C731_1524, K5BBR6)
  (6R)-10-formyltetrahydrofolate + H2O = (6S)-5,6,7,8-tetrahydrofolate + formate + H(+) [RHEA:19833]

Pathway: IMP biosynthesis via de novo pathway (purine metabolism) in Mycolicibacterium hassiacum DSM 44199.
